EMBL GEMs Tateyamaria omphalii DOK1 4, a genome-scale metabolic model of Tateyamaria omphalii DOK1 4: subsystems with one or two reactions
The model file names no subsystems; reactions are grouped by the subsystem or pathway that their identifiers have in BiGG, VMH, KEGG or MetaCyc, so a group may be only a fragment of its pathway.

Benzoate degradation
- CoA + 3-Oxoadipyl-CoA => Acetyl-CoA + Succinyl-CoA in the cytosol. 3-oxoadipyl-CoA thiolase (EC 2.3.1.174), encoded by WP_076628450.1 or WP_076629621.1.

Propanoate metabolism
- ATP + CoA + Propionate (n-C3:0) => AMP + Propanoyl-CoA + Diphosphate in the cytosol. Acetyl-CoA synthase (propionate) (EC 6.2.1.17), encoded by WP_076626657.1 or WP_076627636.1.

Nucleotide Metabolism
- AMP + Inorganic triphosphate <=> ADP + Diphosphate in the cytosol. Adenylate kinase (Inorganic triphosphate) (EC 2.7.4.3), encoded by WP_076630694.1.
- ATP + Ammonium + UTP => ADP + CTP + 2 H+ + Phosphate in the cytosol. CTP synthase  NH3 (EC 6.3.4.2), encoded by WP_076626927.1.

Purine metabolism (De novo)
- 5-amino-1-(5-phospho-D-ribosyl)imidazole + ATP + CO2 + H2O => 5-amino-1-(5-phospho-D-ribosyl)imidazole-4-carboxylate + ADP + 2 H+ + Phosphate in the cytosol. Phosphoribosylaminoimidazole carboxylase  ATP dependent, encoded by WP_076628368.1 and WP_076628370.1.

Amino Acid Metabolism
- L-Alanine + H2O + NAD+ => H+ + NADH + Ammonium + Pyruvate in the cytosol. L-alanine dehydrogenase (EC 1.4.1.1), encoded by WP_076629166.1.
- N2-Acetyl-L-ornithine + L-Glutamate <=> N-Acetyl-L-glutamate + Ornithine in the cytosol. Ornithine transacetylase (EC 2.3.1.35), encoded by WP_076627193.1 or WP_076629590.1.

Stickland Reaction
- 2-Oxoglutarate + D-Alanine <=> D-Glutamate + Pyruvate in the cytosol. D-alanine transaminase (EC 2.6.1.21), encoded by WP_076629185.1.

1 2 Propanediol Catabolism
- H+ + NADH + Propanal <=> NAD+ + 1-Propanol in the cytosol. Alcohol dehydrogenase Propanal (EC 1.1.1.202), encoded by WP_083957628.1.
- CoA + NAD+ + Propanal <=> H+ + NADH + Propanoyl-CoA in the cytosol. Methylmalonate-semialdehyde dehydrogenase (propanol) (EC 1.2.1.87), encoded by WP_076630141.1.

Redox Metabolism
- Formaldehyde + H2O + NAD+ => Formate + 2 H+ + NADH in the cytosol. Aldehyde dehydrogenase  formaldehyde  NAD (EC 1.2.1.46), encoded by WP_076630676.1.

Ubiquinone Biosynthesis
- 2-Demethylmenaquinone 8 + S-Adenosyl-L-methionine + H+ => S-Adenosyl-L-homocysteine + Menaquinol 8 in the cytosol. S-adenosylmethione:2-demthylmenaquinone methyltransferase (menaquinone 8), encoded by WP_083957843.1.

Urea cycle/amino group metabolism
- L-Arginine + H2O => Ornithine + Urea in the cytosol. Arginase (EC 3.5.3.1), encoded by WP_076627144.1.

Glycine, serine and threonine metabolism
- Betaine aldehyde + H2O + NAD+ => Glycine betaine + 2 H+ + NADH in the cytosol. Betaine-aldehyde dehydrogenase (EC 1.2.1.8), encoded by WP_076626840.1.
- Glycine + H+ + Lipoylprotein => CO2 + S Aminomethyldihydrolipoylprotein in the cytosol. Glycine-cleavage complex (EC 1.4.4.2), no gene assigned.

Alternate Carbon and Nitrogen source, Amines and Polyamines Metabolism
- Betaine aldehyde + H2O + NADP+ => Glycine betaine + 2 H+ + NADPH in the cytosol. Betaine-aldehyde dehydrogenase (EC 1.2.1.8), encoded by WP_076626840.1.
- H2O + Choline sulfate => Choline + H+ + Sulfate in the cytosol. CHOLINE-SULFATASE-RXN (EC 3.1.6.6), encoded by WP_076626838.1.

Butanoate metabolism
- NAD+ + R R 2 3 Butanediol <=> H+ + NADH + R Acetoin in the cytosol. R R  butanediol dehydrogenase (EC 1.1.1.4), encoded by WP_076627300.1 or WP_076629623.1.
- CO2 + H2O <=> H+ + Bicarbonate in the cytosol. HCO3 equilibration reaction (EC 4.2.1.1), encoded by WP_076629423.1 (can also be spontaneous).

Other Amino Acid Metabolism
- Choline + NAD+ => Betaine aldehyde + H+ + NADH in the cytosol. Choline dehydrogenase (EC 1.1.1.1), encoded by WP_076626841.1 or WP_076630542.1.
- D-Alanine + H2O + O2 => Hydrogen peroxide + Ammonium + Pyruvate in the cytosol. D amino acid oxidase (EC 1.4.3.3), encoded by WP_076629216.1.

Other function
- Choline + FAD => Betaine aldehyde + FADH2 in the cytosol. Choline dehydrogenase  FAD dependent (EC 1.1.99.1), encoded by WP_083957628.1.

Folate biosynthesis
- Dihydroneopterin => Glycolaldehyde + 2 Amino 4 hydroxy 6 hydroxymethyl 7 8 dihydropteridine in the cytosol. Dihydroneopterin aldolase, no gene assigned.

UTP/CTP de novo Synthesis
- (S)-Dihydroorotate + Menaquinone 6 <=> Orotate + Menaquinol 6 in the cytosol. DHORD3 (EC 1.3.3.1), encoded by WP_076626677.1.

Phenylacetyl-CoA pathway
- CoA + 2 H2O + 1,2-Dihydroxy-1,2-dihydrophenylacetyl-CoA => (3S)-3-Hydroxyadipyl-CoA + Acetyl-CoA + H+ + H2 in the cytosol. 1,2-Dihydroxy-1,2-dihydrophenylacetyl-CoA Hydratase/Isomerase/Ketothiolase complex, encoded by (WP_076627551.1 and WP_076629614.1 and WP_076629621.1) or (WP_076629081.1 and WP_076629614.1 and WP_076629621.1).

Riboflavin metabolism
- GTP + 3 H2O => Formate + 2 H+ + Diphosphate + 2 5 Diamino 6 hydroxy 4 5 phosphoribosylamino pyrimidine in the cytosol. GTP cyclohydrolase II, encoded by WP_076628568.1 or WP_076630360.1.
- H+ + H2O + 2 5 Diamino 6 hydroxy 4 5 phosphoribosylamino pyrimidine => 5-Amino-6-(5'-phosphoribosylamino)uracil + Ammonium in the cytosol. Diaminohydroxyphosphoribosylaminopyrimidine deaminase, encoded by WP_076630288.1.

Fatty Acid Metabolism
- Decanoate (n-C10:0) + 3 H+ + Malonyl-CoA + 2 NADPH => CO2 + CoA + Dodecanoate (n-C12:0) + H2O + 2 NADP+ in the cytosol. Fatty acid synthase  n C120 (EC 2.3.1.85), no gene assigned.
- 3 H+ + Malonyl-CoA + 2 NADPH + Octadecanoate (n-C18:0) => CO2 + CoA + H2O + 2 NADP+ + Arachidic acid in the cytosol. FAS200, no gene assigned.

Fructose and mannose metabolism
- D-Fructose 1-phosphate <=> Dihydroxyacetone phosphate + D-Glyceraldehyde in the cytosol. D Fructose 1 phosphate D glyceraldehyde 3 phosphate lyase (EC 4.1.2.13), encoded by WP_076626627.1.
- NAD+ + D-Sorbitol => D-Fructose + H+ + NADH in the cytosol. D sorbitol dehydrogenase  D fructose producing (EC 1.1.1.15), encoded by WP_076627300.1 or WP_076629623.1.

Methane metabolism
- Formate + NAD+ => CO2 + NADH in the cytosol. Formate dehydrogenase (EC 1.2.1.2), encoded by (WP_076628478.1 and WP_076629209.1) or (WP_076628478.1 and WP_076630417.1).

Wood Ljungadhl Pathway
- CO2 + H+ + Ferredoxin (reduced form 4:2) => Formate + Ferredoxin (oxidized form 4:2) in the cytosol. Formate Dehydrogenase(Ferredoxin dependent), encoded by WP_076630417.1.
- H+ + 5,10-Methylenetetrahydrofolate + 2 NADH + Ferredoxin (oxidized form 4:2) <=> 5-Methyltetrahydrofolate + 2 NAD+ + Ferredoxin (reduced form 4:2) in the cytosol. 5,10-methylenetetrahydrofolate reductase (Ferredoxin) Electron bifurcating, no gene assigned.

Photosynthesis
- H+ + NADP+ + 2 Reduced ferredoxin <=> NADPH + 2 Oxidized ferredoxin in the cytosol. Ferredoxin---NADP+ reductase (EC 1.18.1.2), no gene assigned.

Glycolysis
- FAD [cytosol] + D-Gluconate [periplasm] <=> FADH2 [cytosol] + 2-Dehydro-D-gluconate [periplasm]. GADktpp (EC 1.1.99.3), no gene assigned.

Putative Transporters
- D-Galactarate [extracellular space] + H+ [extracellular space] <=> D-Galactarate [cytosol] + H+ [cytosol]. D-galactarte transport via proton symport, reversible, no gene assigned.
- 4-Aminobutanoate [cytosol] + L-Glutamate [extracellular space] <=> L-Glutamate [cytosol] + 4-Aminobutanoate [extracellular space]. 4-aminobutyrate/glutamate antiport, no gene assigned.

One carbon pool by folate
- 5,6,7,8-Tetrahydrofolate + S Aminomethyldihydrolipoylprotein => 5,10-Methylenetetrahydrofolate + Ammonium + Dihydrolipolprotein in the cytosol. Glycine cleavage complex (EC 2.1.2.10), encoded by WP_076628776.1 or WP_083957708.1.

Glyoxylate Metabolism
- Glyoxylate + H+ + NADH => Glycolate + NAD+ in the cytosol. Glycolate dehydrogenase (NAD) (EC 1.1.1.79), encoded by WP_076628338.1 or WP_076629357.1 or WP_076629369.1.
- Glyoxylate + H+ + NADPH => Glycolate + NADP+ in the cytosol. Glycolate dehydrogenase (NADP) (EC 1.1.1.79), encoded by WP_076628338.1 or WP_076629369.1.

Purine metabolism
- Guanosine + H2O => Guanine + D-Ribose in the cytosol. Gnnuc (EC 3.2.2.8), encoded by WP_076630162.1.

Glutathione metabolism
- 2 Reduced glutathione + Hydrogen peroxide => Oxidized glutathione + 2 H2O in the cytosol. Glutathione peridoxase (EC 1.11.1.9), encoded by WP_076629675.1.

Terpenoid backbone biosynthesis
- Hydroxymethylglutaryl CoA => Acetoacetate + Acetyl-CoA in the cytosol. Hydroxymethylglutaryl-CoA lyase (EC 4.1.3.4), encoded by WP_076627631.1.

Citrate cycle (TCA cycle)
- Isocitrate + NAD+ <=> 2-Oxoglutarate + CO2 + NADH in the cytosol. Isocitrate dehydrogenase (NAD) (EC 1.1.1.41), encoded by WP_076628293.1.

Fatty acid elongation
- Acetyl-CoA + 20 H+ + 7 Malonyl-CoA + 14 NADPH => 7 CO2 + 8 CoA + 6 H2O + Hexadecanoate (n-C16:0) + 14 NADP+ in the cytosol. B-ketoacyl synthetase (palmitate, n-C16:0) (EC 2.3.1.85), encoded by WP_076627380.1 and WP_076627504.1.

Channel-type facilitator
- Potassium [cytosol] + H+ [extracellular space] => H+ [cytosol] + Potassium [extracellular space]. Potassium transport out via proton antiport, encoded by WP_076630568.1 or WP_076630569.1 or WP_076630571.1 or WP_076630572.1 or WP_076630573.1 or WP_076630574.1.

Starch and sucrose metabolism
- H2O + Maltose => 2 D-Glucose in the cytosol. Alpha glucosidase (EC 3.2.1.20), encoded by WP_076626196.1.

Inositol phosphate metabolism
- D-Glucose 6-phosphate => 1D-myo-Inositol 1-phosphate in the cytosol. Myo Inositol 1 phosphate synthase (EC 5.5.1.4), encoded by WP_076626365.1 or WP_076630028.1.

Inositol Metabolism
- CoA + Malonate semialdehyde + NAD+ => Acetyl-CoA + CO2 + NADH in the cytosol. Methylmalonate-semialdehyde dehydrogenase (malonic semialdehyde) (EC 1.2.1.27), encoded by WP_076630141.1.

Mannitol Metabolism
- NAD+ + D-Mannitol => D-Fructose + H+ + NADH in the cytosol. Mannitol dehydrogenase (fructose) (EC 1.1.1.67), no gene assigned.
- NAD+ + D-Mannitol <=> H+ + D-Mannose + NADH in the cytosol. Mannitol dehydrogenase (EC 1.1.1.255), no gene assigned.

Energy Metabolism
- 3 H+ [cytosol] + NADH [cytosol] + Ubiquinone [cytosol] => NAD+ [cytosol] + 2 H+ [extracellular space] + Ubiquinol [cytosol]. NADH dehydrogenase, encoded by WP_076626956.1.

Other
- H+ + Ammonia <=> Ammonium in the cytosol. Ammomnium proton dissociation, spontaneous (no gene).

Biomass and maintenance functions
- ATP + H2O => ADP + H+ + Phosphate in the cytosol. Nucleoside-triphosphatase (ATP) (EC 3.6.4.9), encoded by WP_076628132.1 or WP_076629597.1.
- ATP + H2O => ADP + H+ + Phosphate in the cytosol. ATP maintenance requirement (EC 3.6.1.15, 3.6.1.3, 3.6.1.5), spontaneous (no gene).

Gluconeogenesis
- H+ + Pyruvate + Lipoamide => CO2 + S-Acetyldihydrolipoamide in the cytosol. Pyruvate dehydrogenase (lipoamide) (EC 1.2.4.1), encoded by WP_076627045.1.
- CoA + S-Acetyldihydrolipoamide <=> Acetyl-CoA + Dihydrolipoamide in the cytosol. Pyruvate dehydrogenase (dihydrolipoamide) reversible (EC 2.3.1.12), no gene assigned.

Phenylalanine metabolism
- H2 + O2 + Phenylacetyl-CoA => 1,2-Dihydroxy-1,2-dihydrophenylacetyl-CoA in the cytosol. Phenylacetyl-CoA oxygenase/reductase, encoded by WP_076629615.1 and WP_076629617.1 and WP_076629618.1 and WP_076629620.1 and WP_076630386.1.

Respiration
- ATP + Diphosphate => ADP + Inorganic triphosphate in the cytosol. Polyphosphate kinase, encoded by WP_076626859.1 or WP_076627476.1.
- ATP + Phosphate => ADP + Diphosphate in the cytosol. Polyphosphate kinase, encoded by WP_076627476.1.

Vitamin B6 metabolism
- O2 + Pyridoxine => Hydrogen peroxide + Pyridoxal in the cytosol. Pyridoxine oxidase (EC 1.4.3.5), encoded by WP_076630201.1.

Pyridoxine Metabolism
- 2 Hydrogen peroxide + Pyridoxamine => 2 H2O + Ammonium + 0.5 O2 + Pyridoxal in the cytosol. Pyridoxal oxidase (EC 1.4.3.5), encoded by WP_076630201.1.

Raffinose Metabolism
- H2O + Raffinose => D-Fructose + Melibiose in the cytosol. Raffinose hydrolyzing enzyme (EC 3.2.1.26), encoded by WP_076629950.1.

Alternate Carbon source
- H2O + Raffinose => D-Fructose + Melibiose in the periplasm. Raffinose hydrolase (EC 3.2.1.26), encoded by WP_076629950.1.

Secondary transporters
- H+ [extracellular space] + D-Sorbitol [extracellular space] => H+ [cytosol] + D-Sorbitol [cytosol]. D sorbitol transport in via proton symport, encoded by WP_076630122.1.

Cofactor Metabolism
- Fe2+ + Sirohydrochlorin 2 => 2 H+ + Siroheme in the cytosol. SHCHF2, encoded by WP_076629944.1.

Alanine, aspartate and glutamate metabolism
- Pyruvate + L-Serine <=> L-Alanine + Hydroxypyruvate in the cytosol. Serine-pyruvate aminotransferase (EC 2.6.1.51), encoded by WP_076630464.1.

Oxidoreduction of electron transfer metabolites
- H+ + NADPH + Succinyl-CoA <=> CoA + NADP+ + Succinic semialdehyde in the cytosol. Succinyl-coA reductase (NADPH) (EC 1.2.1.76), encoded by WP_076630343.1.

SUCC transport
- ATP [cytosol] + H2O [cytosol] + Succinate [extracellular space] => ADP [cytosol] + H+ [cytosol] + Phosphate [cytosol] + Succinate [cytosol]. Succinate transport via ABC system, encoded by WP_076630450.1.

Sulfur Cysteine and methionine metabolism
- 8 H+ + Sulfite + 6 Reduced ferredoxin => 3 H2O + Hydrogen sulfide + 6 Oxidized ferredoxin in the cytosol. Ferredoxin-sulfite reductase (EC 1.8.7.1), no gene assigned.

Cofactor and Prosthetic Group Metabolism
- Hydrogen peroxide + Reduced thioredoxin => 2 H2O + Oxidized thioredoxin in the cytosol. Hydrogen peroxide reductase (thioredoxin) (EC 1.11.1.16), encoded by WP_076629675.1 or (WP_076627040.1 and WP_076629536.1) or (WP_076627040.1 and WP_076629761.1).

ATP-driven transport
- ATP [cytosol] + H2O [cytosol] + L-Threonine [extracellular space] => ADP [cytosol] + H+ [cytosol] + Phosphate [cytosol] + L-Threonine [cytosol]. L-threonine transport via ABC system, encoded by WP_076626556.1 and WP_076626558.1 and WP_076626584.1 and WP_076629850.1 and WP_076629857.1.

Pyrimidine metabolism
- DUMP + H+ + 5,10-Methylenetetrahydrofolate + NADPH => DTMP + NADP+ + 5,6,7,8-Tetrahydrofolate in the cytosol. Thymidylate synthase (FAD dependent) (EC 2.1.1.148), encoded by WP_076626885.1.

Thiamine metabolism
- H2O + Thiamin => 4-Amino-5-hydroxymethyl-2-methylpyrimidine + 4-Methyl-5-(2-hydroxyethyl)-thiazole + H+ in the cytosol. Thiaminase (EC 3.5.99.2), no gene assigned.

Tryptophan metabolism
- 2-Oxoglutarate + L-Tryptophan <=> L-Glutamate + Indolepyruvate in the cytosol. Tryptophan transaminase (EC 2.6.1.27), encoded by WP_076627482.1 or WP_076627538.1 or WP_076629205.1 or WP_076629261.1 or WP_076630680.1.

UREA CYCLE
- 2 H+ + H2O + Urea => CO2 + 2 Ammonium in the cytosol. Urease (EC 3.5.1.5), encoded by (WP_076628231.1 and WP_076628236.1 and WP_076630262.1) or (WP_076628229.1 and WP_076628231.1 and WP_076628236.1 and WP_076628240.1 and WP_076628242.1 and WP_076628244.1 and WP_076630262.1).

Transport, ABC system
- ATP [cytosol] + H2O [cytosol] + Urea [periplasm] => ADP [cytosol] + H+ [cytosol] + Phosphate [cytosol] + Urea [cytosol]. Urea transport via ABC system (periplasm), encoded by WP_076626583.1 and WP_076626586.1 and WP_076627375.1 and WP_076629918.1 and WP_076629920.1.